Regulon: Aco000536 targets
Species: Ananas comosus
Database: PlantRegMap
Method: promoter scan with the factor's binding motif, no further support

Genes with the motif in their promoter (125):
Aco000262 Aco000268 Aco000480 Aco000537 Aco000647 Aco000696 Aco000812 Aco001028 Aco001297 Aco001423 Aco001436 Aco002035 Aco002529 Aco002793 Aco002891 Aco003521 Aco003630 Aco003631 Aco003699 Aco003779 Aco003867 Aco003880 Aco003957 Aco004192 Aco004393
Aco004441 Aco004947 Aco005846 Aco005893 Aco006173 Aco006280 Aco006702 Aco006725 Aco007278 Aco007438 Aco007662 Aco007737 Aco008157 Aco008375 Aco008437 Aco008518 Aco009025 Aco010255 Aco010256 Aco010762 Aco010795 Aco011016 Aco011358 Aco011936 Aco012076
Aco012175 Aco012457 Aco012647 Aco012814 Aco013195 Aco013289 Aco013429 Aco013503 Aco013611 Aco014393 Aco014507 Aco014758 Aco014759 Aco015041 Aco015068 Aco015167 Aco015341 Aco015741 Aco015763 Aco016042 Aco016566 Aco016573 Aco016716 Aco017311 Aco017368
Aco017548 Aco018333 Aco018459 Aco018609 Aco018934 Aco019256 Aco019466 Aco019598 Aco020114 Aco020168 Aco020206 Aco020407 Aco020799 Aco020950 Aco021193 Aco021308 Aco021486 Aco021991 Aco022037 Aco022258 Aco022275 Aco022423 Aco023118 Aco023731 Aco024200
Aco024201 Aco024274 Aco024763 Aco025033 Aco025393 Aco025641 Aco025776 Aco026296 Aco026341 Aco026467 Aco026511 Aco026521 Aco026653 Aco027396 Aco028012 Aco028138 Aco028277 Aco028658 Aco029467 Aco029707 Aco030554 Aco031171 Aco031360 Aco031616 Aco031841
